Pathway: Non-homologous end-joining - Bos javanicus (banteng)
KEGG pathway bjv03450
Organism: Bos javanicus (banteng) (Eukaryotes > Animals > Mammals > Artiodactyla)
Projected from a reference pathway through KEGG orthologs, so not all of it need apply to this organism.
Only part of this genome's gene assignments is listed here.
Class: Genetic Information Processing > Replication and repair

Nonhomologous end joining (NHEJ) eliminates DNA double-strand breaks (DSBs) by direct ligation. NHEJ involves binding of the KU heterodimer to double-stranded DNA ends, recruitment of DNA-PKcs (MRX complex in yeast), processing of ends, and recruitment of the DNA ligase IV (LIG4)-XRCC4 complex, which brings about ligation. A recent study shows that bacteria accomplish NHEJ using just two proteins (Ku and DNA ligase), whereas eukaryotes require many factors. NHEJ repairs DSBs at all stages of the cell cycle, bringing about the ligation of two DNA DSBs without the need for sequence homology, and so is error-prone.

## Genes
DNTT (133239227): DNA nucleotidylexotransferase [K00977; EC 2.7.7.31]
POLL (133239311): DNA polymerase lambda [K03512; EC 2.7.7.7, 4.2.99.-]
FEN1 (133241301): flap endonuclease-1 [K04799; EC 3.1.-.-]
NHEJ1 (133229125): non-homologous end-joining factor 1 [K10980]
